D-ribose degradation in Drosophila navojoa

Class: Carbohydrate metabolism. Proteins placed by automatic annotation (unreviewed entries).

Sub-pathway: D-ribose 5-phosphate from beta-D-ribopyranose
Step 2 of 2: ribokinase (EC 2.7.1.15). Genes: AWZ03_011707 (A0A484AZ29), AWZ03_003707 (A0A484BQB8)
  D-ribose + ATP = D-ribose 5-phosphate + ADP + H(+) [RHEA:13697]
